Leucobacter sp. isolate H4 (Dengtongchu/Genome-metabolic-model): Aromatic Compound degradation
Organism: Leucobacter sp.
7 reactions and 3 genes.
The model file names no subsystems; reactions are grouped by the subsystem or pathway that their identifiers have in BiGG, VMH, KEGG or MetaCyc, so a group may be only a fragment of its pathway.

reaction | equation | compartment | EC | gene rule | PMID
Benzoylsuccinyl-CoA thiolase | CoA + 4 H+ + O-Succinylbenzoyl-CoA <-> Benzoyl-CoA + Succinyl-CoA | cytosol | - | - | -
Succinyl:4-hydroxybenzoate CoA transferase | 4-Hydroxybenzoate + Succinyl-CoA <-> 4 hydroxybenoyl CoA + Succinate | cytosol | - | - | -
Benzaldehyde dehydrogenase | Benzaldehyde + H2O + NAD+ <-> Benzoate + 2 H+ + NADH | cytosol | 1.2.1.28, 1.2.1.29 | XPP26411_1 | -
Benzoate CoA ligase | ATP + Benzoate + CoA + 4 H+ -> AMP + Benzoyl-CoA + Diphosphate | cytosol | 6.2.1.25 | XPP26328_1 | -
P-cresol methylhydroxylase / 4-hydroxybenzyl alcohol dehydrogenase(membrane bound, enzyme) | 4-Hydroxy-benzyl alcohol [periplasm] + Menaquinone 8 [cytosol] -> 4-Hydroxybenzaldehyde [periplasm] + Menaquinol 8 [cytosol] | several | - | XPP27106_1 | -
4-hydroxybenzaldehyde dehydrogenase | 4-Hydroxybenzaldehyde + H2O + NAD+ <-> 4-Hydroxybenzoate + 2 H+ + NADH | cytosol | 1.2.1.28, 1.2.1.64 | XPP26411_1 | -
4-hydroxybenzoate--coenzyme A ligase | 4-Hydroxybenzoate + ATP + CoA -> 4 hydroxybenoyl CoA + AMP + Diphosphate | cytosol | 6.2.1.27 | XPP26328_1 | -

Genes: XPP26328_1, XPP26411_1, XPP27106_1